Organism: Methanococcoides methylutens. Proteins placed by automatic annotation (unreviewed entries).

Sub-pathway: 5,10-methenyl-5,6,7,8-tetrahydromethanopterin from CO(2)
Step 1 of 3: formylmethanofuran dehydrogenase (EC 1.2.7.12). Genes: LI82_06235 (A0A099T3S9)
  N-formylmethanofuran + 2 oxidized [2Fe-2S]-[ferredoxin] + H2O = methanofuran + 2 reduced [2Fe-2S]-[ferredoxin] + CO2 + H(+) [RHEA:19841]
Step 2 of 3: formylmethanofuran--tetrahydromethanopterin N-formyltransferase (EC 2.3.1.101). Genes: ftr (LI82_12425, A0A099T022)
  N-formylmethanofuran + 5,6,7,8-tetrahydromethanopterin + H(+) = N(5)-formyl-5,6,7,8-tetrahydromethanopterin + methanofuran [RHEA:18061]
Step 3 of 3: methenyltetrahydromethanopterin cyclohydrolase (EC 3.5.4.27). Genes: mch (LI82_05980, A0A099T3R9)
  5,10-methenyl-5,6,7,8-tetrahydromethanopterin + H2O = N(5)-formyl-5,6,7,8-tetrahydromethanopterin + H(+) [RHEA:19053]

Sub-pathway: 5,10-methylene-5,6,7,8-tetrahydromethanopterin from 5,10-methenyl-5,6,7,8-tetrahydromethanopterin (coenzyme F420 route)
Step 1 of 1: methylenetetrahydromethanopterin dehydrogenase (EC 1.5.98.1). Genes: mtd (LI82_12790, A0A099SYF5)
  5,10-methylenetetrahydromethanopterin + oxidized coenzyme F420-(gamma-L-Glu)(n) + 2 H(+) = 5,10-methenyl-5,6,7,8-tetrahydromethanopterin + reduced coenzyme F420-(gamma-L-Glu)(n) [RHEA:16721]

Sub-pathway: methyl-coenzyme M from 5,10-methylene-5,6,7,8-tetrahydromethanopterin
Step 1 of 2: 5,10-methylenetetrahydromethanopterin reductase (EC 1.5.98.2). Genes: mer (LI82_01485, A0A099T2N6)
  5-methyl-5,6,7,8-tetrahydromethanopterin + oxidized coenzyme F420-(gamma-L-Glu)(n) + H(+) = 5,10-methylenetetrahydromethanopterin + reduced coenzyme F420-(gamma-L-Glu)(n) [RHEA:21144]
Step 2 of 2: tetrahydromethanopterin S-methyltransferase (EC 7.2.1.4). Genes: mtrC (LI82_11170, A0A099SZE6), mtrA (LI82_11180, A0A099SZF5), mtrD (LI82_11165, A0A099T012), mtrG (LI82_11190, A0A099T014), mtrB (LI82_11175, A0A099T1Z5), mtrE (LI82_11160, A0A099T287), mtrF (LI82_11185, A0A099T291)
  5-methyl-5,6,7,8-tetrahydromethanopterin + coenzyme M + 2 Na(+)(in) = 5,6,7,8-tetrahydromethanopterin + methyl-coenzyme M + 2 Na(+)(out) [RHEA:53492]

Pathway: methanogenesis from CO(2) (one-carbon metabolism) in Methanococcoides methylutens.
